Pyruvate fermentation to lactate in Molossus molossus

Class: Fermentation. Proteins placed by automatic annotation (unreviewed entries).

Sub-pathway: (S)-lactate from pyruvate
Step 1 of 1: L-lactate dehydrogenase (EC 1.1.1.27). Genes: HJG59_007612 (A0A7J8DBW4), HJG59_007609 (A0A7J8EQR0), HJG59_007615 (A0A7J8ER35), HJG59_007611 (A0A7J8FSA6), HJG59_007610 (A0A7J8GQ97)
  (S)-lactate + NAD(+) = pyruvate + NADH + H(+) [RHEA:23444]

Not placed at a step:
Other members. Genes: HJG59_007609 (A0A7J8EQV6)
